DUMP biosynthesis in Amphritea balenae

Class: Pyrimidine metabolism. Proteins placed by automatic annotation (unreviewed entries).

Sub-pathway: dUMP from dCTP (dUTP route)
Step 1 of 2: dCTP deaminase (EC 3.5.4.13). Genes: dcd (EHS89_04640, A0A3P1SUN4)
  dCTP + H2O + H(+) = dUTP + NH4(+) [RHEA:22680]
